A KEGG organism pathway
Organism: Effusibacillus dendaii (Prokaryotes > Bacteria > Bacilli > Effusibacillus)
The steps and any description are KEGG's general ones. This genome's genes are matched to them by orthology.

[Reaction sequence 1 (genes listed for only part of it)]
1. L-Leucine <=> 4-Methyl-2-oxopentanoate. L-Leucine + 2-Oxoglutarate <=> 4-Methyl-2-oxopentanoate + L-Glutamate (R01090, EC 2.6.1.42). Catalysed by branched-chain amino acid aminotransferase: ilvE (skT53_30950).
2. 4-Methyl-2-oxopentanoate + Enzyme N6-(lipoyl)lysine => [Dihydrolipoyllysine-residue (2-methylpropanoyl)transferase] S-(3-methylbutanoyl)dihydrolipoyllysine. Reaction R07601 then R07602. No gene is listed for this step.
3. [Dihydrolipoyllysine-residue (2-methylpropanoyl)transferase] S-(3-methylbutanoyl)dihydrolipoyllysine => 3-Methylbutanoyl-CoA + Enzyme N6-(dihydrolipoyl)lysine. Reaction R04097. No gene is listed for this step.
4. Enzyme N6-(dihydrolipoyl)lysine => Enzyme N6-(lipoyl)lysine. Enzyme N6-(dihydrolipoyl)lysine + NAD+ <=> Enzyme N6-(lipoyl)lysine + NADH + H+ (R07618, EC 1.8.1.4). Catalysed by dihydrolipoyl dehydrogenase: pdhD (skT53_00820), skT53_04560.
5. From the product of step 3: 3-Methylbutanoyl-CoA => 3-Methylcrotonyl-CoA. 3-Methylbutanoyl-CoA + FAD <=> 3-Methylcrotonyl-CoA + FADH2 (R04095, EC 1.3.8.7). Catalysed by acyl-CoA dehydrogenase: skT53_04770, skT53_05970, skT53_11020, skT53_11180, skT53_11200, skT53_13390, acd (skT53_35290).
6. 3-Methylcrotonyl-CoA => 3-Methylglutaconyl-CoA. Reaction R04138. No gene is listed for this step.
7. 3-Methylglutaconyl-CoA <=> (S)-3-Hydroxy-3-methylglutaryl-CoA. Reaction R02085. No gene is listed for this step.
8. (S)-3-Hydroxy-3-methylglutaryl-CoA => Acetoacetate. (S)-3-Hydroxy-3-methylglutaryl-CoA <=> Acetyl-CoA + Acetoacetate (R01360, EC 4.1.3.4). Catalysed by hydroxymethylglutaryl-CoA lyase: yngG (skT53_35320).

[Reaction sequence 2]
1. Propanoyl-CoA => (S)-Methylmalonyl-CoA. ATP + Propanoyl-CoA + HCO3- <=> ADP + Orthophosphate + (S)-Methylmalonyl-CoA (R01859, EC 6.4.1.3). Catalysed by propionyl-CoA carboxylase beta subunit: skT53_08260.
2. (S)-Methylmalonyl-CoA <=> (R)-Methylmalonyl-CoA. (R)-Methylmalonyl-CoA <=> (S)-Methylmalonyl-CoA (R02765, EC 5.1.99.1). Catalysed by methylmalonyl-CoA/ethylmalonyl-CoA epimerase: skT53_08270.
3. (R)-Methylmalonyl-CoA <=> Succinyl-CoA (R00833, EC 5.4.99.2). Catalysed by methylmalonyl-CoA mutase, N-terminal domain: skT53_06840, skT53_08290; methylmalonyl-CoA mutase, C-terminal domain: skT53_06850, skT53_08280.

[Further reactions]
- (S)-2-Methylbutanoyl-CoA => 2-Methylbut-2-enoyl-CoA. (S)-2-Methylbutanoyl-CoA + Acceptor <=> 2-Methylbut-2-enoyl-CoA + Reduced acceptor (R03172, EC 1.3.8.1, 1.3.8.7). Catalysed by butyryl-CoA dehydrogenase: skT53_04330, skT53_26240; acyl-CoA dehydrogenase: skT53_04770, skT53_05970, skT53_11020, skT53_11180, skT53_11200, skT53_13390, acd.
- 2-Methylacetoacetyl-CoA => Propanoyl-CoA + Acetyl-CoA. Propanoyl-CoA + Acetyl-CoA <=> CoA + 2-Methylacetoacetyl-CoA (R00927, EC 2.3.1.16). Catalysed by acetyl-CoA acyltransferase: skT53_15800.
- Acetyl-CoA <=> Acetoacetyl-CoA. 2 Acetyl-CoA <=> CoA + Acetoacetyl-CoA (R00238, EC 2.3.1.16, 2.3.1.9). Catalysed by acetyl-CoA C-acetyltransferase: thl_1 (skT53_04310), skT53_11210, skT53_12300, skT53_18240, mmgA (skT53_26210), skT53_27020, thl_2 (skT53_29940); acetyl-CoA acyltransferase: skT53_15800.
- Acetyl-CoA + Acetoacetyl-CoA => (S)-3-Hydroxy-3-methylglutaryl-CoA. (S)-3-Hydroxy-3-methylglutaryl-CoA + CoA <=> Acetyl-CoA + H2O + Acetoacetyl-CoA (R01978, EC 2.3.3.10). Catalysed by hydroxymethylglutaryl-CoA synthase: skT53_11220.
- 2-Methylpropanoyl-CoA => 2-Methylprop-2-enoyl-CoA. 2-Methylpropanoyl-CoA + Acceptor <=> 2-Methylprop-2-enoyl-CoA + Reduced acceptor (R02661, EC 1.3.8.1, 1.3.8.7). Catalysed by butyryl-CoA dehydrogenase: skT53_04330, skT53_26240; acyl-CoA dehydrogenase: skT53_04770, skT53_05970, skT53_11020, skT53_11180, skT53_11200, skT53_13390, acd.
- (S)-Methylmalonate semialdehyde => Methylmalonate. (S)-Methylmalonate semialdehyde + NAD+ + H2O <=> Methylmalonate + NADH + H+ (R03869, EC 1.2.1.3). Catalysed by aldehyde dehydrogenase (NAD+): skT53_05200, dhaS (skT53_21090), skT53_35360.
- Acetoacetate => Acetoacetyl-CoA. ATP + Acetoacetate + CoA <=> AMP + Diphosphate + Acetoacetyl-CoA (R01357, EC 6.2.1.16). Catalysed by acetoacetyl-CoA synthetase: skT53_04880.
- L-Valine <=> 3-Methyl-2-oxobutanoic acid. L-Valine + 2-Oxoglutarate <=> 3-Methyl-2-oxobutanoic acid + L-Glutamate (R01214, EC 2.6.1.42). Catalysed by branched-chain amino acid aminotransferase: ilvE.
- L-Isoleucine <=> (S)-3-Methyl-2-oxopentanoic acid. L-Isoleucine + 2-Oxoglutarate <=> (S)-3-Methyl-2-oxopentanoic acid + L-Glutamate (R02199, EC 2.6.1.42). Catalysed by branched-chain amino acid aminotransferase: ilvE.

The pathway described above: Valine, leucine and isoleucine degradation - Effusibacillus dendaii
KEGG pathway eff00280
Class: Metabolism > Amino acid metabolism
